Sphingolipid metabolism - Legionella hackeliae
KEGG pathway lha00600
Organism: Legionella hackeliae (Prokaryotes > Bacteria > other Gammaproteobacteria > Legionella)
Genes are placed on KEGG's reference pathway by orthology. The organism may not use every step.
Class: Metabolism > Lipid metabolism

[Reactions]
  Sphingosine 1-phosphate => Ethanolamine phosphate. Sphingosine 1-phosphate <=> Ethanolamine phosphate + Hexadecenal (R06516, EC 4.1.2.27). Catalysed by sphinganine-1-phosphate aldolase: LHA_1689.
  Sphinganine 1-phosphate => Ethanolamine phosphate. Sphinganine 1-phosphate <=> Ethanolamine phosphate + Hexadecanal (R02464, EC 4.1.2.27). Catalysed by sphinganine-1-phosphate aldolase: LHA_1689.
